RNA biosynthesis > transcriptional regulation > GRF-GIF transcription factor complex > cofactor component GIF
Physcomitrium patens, MapMan bin assignment (PLAZA 5.0)

Identifier: 15.5.50.2
Parent bin: RNA biosynthesis > transcriptional regulation > GRF-GIF transcription factor complex

Genes assigned to this bin (5):
- LOC112280364 (uncharacterized LOC112280364)
- LOC112290507 (uncharacterized LOC112290507)
- LOC112290836 (uncharacterized LOC112290836)
- LOC112281080 (GRF1-interacting factor 3-like)
- LOC112280091 (uncharacterized LOC112280091)
